Organism: Penicillium roqueforti FM164. Proteins placed by automatic annotation (unreviewed entries).

Sub-pathway: D-glyceraldehyde 3-phosphate and glycerone phosphate from D-glucose
Step 1 of 4: hexokinase (EC 2.7.1.1). Genes: PROQFM164_S06g000361 (W6QTE0), hxkA (PROQFM164_S05g000195, W6R3I6)
  a D-hexose + ATP = a D-hexose 6-phosphate + ADP + H(+) [RHEA:22740]
  D-fructose + ATP = D-fructose 6-phosphate + ADP + H(+) [RHEA:16125]
Step 2 of 4: glucose-6-phosphate isomerase (EC 5.3.1.9). Genes: pgiA (PROQFM164_S01g001559, W6PU86)
  alpha-D-glucose 6-phosphate = beta-D-fructose 6-phosphate [RHEA:11816]
Step 3 of 4: 6-phosphofructokinase (EC 2.7.1.11). Genes: pfkA (PROQFM164_S03g001011, W6QXN2)
  beta-D-fructose 6-phosphate + ATP = beta-D-fructose 1,6-bisphosphate + ADP + H(+) [RHEA:16109]
Step 4 of 4: fructose-bisphosphate aldolase (EC 4.1.2.13). Genes: PROQFM164_S01g002827 (W6PZ57), fbaA (PROQFM164_S03g000613, W6QI78)
  beta-D-fructose 1,6-bisphosphate = D-glyceraldehyde 3-phosphate + dihydroxyacetone phosphate [RHEA:14729]

Sub-pathway: D-glyceraldehyde 3-phosphate from glycerone phosphate
Step 1 of 1: triose-phosphate isomerase (EC 5.3.1.1). Genes: PROQFM164_S01g001326 (W6PUF3), tpiA (PROQFM164_S02g001168, W6Q356)
  D-glyceraldehyde 3-phosphate = dihydroxyacetone phosphate [RHEA:18585]

Sub-pathway: pyruvate from D-glyceraldehyde 3-phosphate
Step 1 of 5: glyceraldehyde-3-phosphate dehydrogenase (phosphorylating) (EC 1.2.1.12); glyceraldehyde-3-phosphate dehydrogenase (NAD(P)(+)) (phosphorylating) (EC 1.2.1.59). Genes: PROQFM164_S01g003612 (W6Q6A5)
  D-glyceraldehyde 3-phosphate + phosphate + NAD(+) = (2R)-3-phospho-glyceroyl phosphate + NADH + H(+) [RHEA:10300]
Step 3 of 5: phosphoglycerate mutase (2,3-diphosphoglycerate-dependent) (EC 5.4.2.11); phosphoglycerate mutase (2,3-diphosphoglycerate-independent) (EC 5.4.2.12). Genes: gpmI (PROQFM164_S03g000767, W6QBF4)
  (2R)-2-phosphoglycerate = (2R)-3-phosphoglycerate [RHEA:15901]
Step 4 of 5: phosphopyruvate hydratase (EC 4.2.1.11). Genes: PROQFM164_S01g001512 (W6PV89), enoA (PROQFM164_S03g001750, W6QE56)
  (2R)-2-phosphoglycerate = phosphoenolpyruvate + H2O [RHEA:10164]
Step 5 of 5: pyruvate kinase (EC 2.7.1.40). Genes: pkiA (PROQFM164_S03g000156, W6QV41)
  pyruvate + ATP = phosphoenolpyruvate + ADP + H(+) [RHEA:18157]

Not placed at a step:
Other members. Genes: glkA (PROQFM164_S01g001132, W6PT16), hxkA (PROQFM164_S02g001068, W6Q2X5), PROQFM164_S02g001564 (W6QB97), PROQFM164_S02g001257 (W6QN81)

Pathway: glycolysis (carbohydrate degradation) in Penicillium roqueforti FM164.
